Cell cycle organisation > mitosis and meiosis > meiotic recombination > meiotic crossover > class I interference-sensitive crossover pathway
Arabidopsis thaliana, MapMan bin assignment (PLAZA 5.0)

Identifier: 13.3.5.5.1
Parent bin: Cell cycle organisation > mitosis and meiosis > meiotic recombination > meiotic crossover
Child terms with annotated genes: Cell cycle organisation > mitosis and meiosis > meiotic recombination > meiotic crossover > class I interference-sensitive crossover pathway > DNA helicase (RCK/MER3) (1); Cell cycle organisation > mitosis and meiosis > meiotic recombination > meiotic crossover > class I interference-sensitive crossover pathway > MSH4-MSH5 Holliday junction stabilizing heterodimer (2); Cell cycle organisation > mitosis and meiosis > meiotic recombination > meiotic crossover > class I interference-sensitive crossover pathway > transverse filament protein of synaptonemal complex (ZYP1/ZIP1) (2); Cell cycle organisation > mitosis and meiosis > meiotic recombination > meiotic crossover > class I interference-sensitive crossover pathway > SHOC1-PTD heterodimer (2); Cell cycle organisation > mitosis and meiosis > meiotic recombination > meiotic crossover > class I interference-sensitive crossover pathway > accessory protein (SPO22/ZIP4) (1); Cell cycle organisation > mitosis and meiosis > meiotic recombination > meiotic crossover > class I interference-sensitive crossover pathway > double Holliday junction resolving protein (MLH3) (1); Cell cycle organisation > mitosis and meiosis > meiotic recombination > meiotic crossover > class I interference-sensitive crossover pathway > pachytene checkpoint protein (PCH2/CRC1) (1); Cell cycle organisation > mitosis and meiosis > meiotic recombination > meiotic crossover > class I interference-sensitive crossover pathway > accessory protein (HEI10/ZIP3) (1); Cell cycle organisation > mitosis and meiosis > meiotic recombination > meiotic crossover > class I interference-sensitive crossover pathway > accessory protein (BVF1) (1)

Cell cycle organisation > mitosis and meiosis > meiotic recombination > meiotic crossover > class I interference-sensitive crossover pathway > DNA helicase (RCK/MER3) (1):
RCK

Cell cycle organisation > mitosis and meiosis > meiotic recombination > meiotic crossover > class I interference-sensitive crossover pathway > MSH4-MSH5 Holliday junction stabilizing heterodimer (2):
- MSH4 (MUTS-like protein 4)
- MSH5 (MUTS-homologue 5)

Cell cycle organisation > mitosis and meiosis > meiotic recombination > meiotic crossover > class I interference-sensitive crossover pathway > transverse filament protein of synaptonemal complex (ZYP1/ZIP1) (2):
- ZYP1b (Myosin heavy chain-related protein)
- ZYP1a (Myosin heavy chain-related protein)

Cell cycle organisation > mitosis and meiosis > meiotic recombination > meiotic crossover > class I interference-sensitive crossover pathway > SHOC1-PTD heterodimer (2):
- AT1G12790 (DNA ligase-like protein)
- SHOC1 (shortage in chiasmata 1)

Cell cycle organisation > mitosis and meiosis > meiotic recombination > meiotic crossover > class I interference-sensitive crossover pathway > accessory protein (SPO22/ZIP4) (1):
AtSPO22

Cell cycle organisation > mitosis and meiosis > meiotic recombination > meiotic crossover > class I interference-sensitive crossover pathway > double Holliday junction resolving protein (MLH3) (1):
- MLH3 (MUTL protein homolog 3)

Cell cycle organisation > mitosis and meiosis > meiotic recombination > meiotic crossover > class I interference-sensitive crossover pathway > pachytene checkpoint protein (PCH2/CRC1) (1):
- AT4G24710 (pachytene checkpoint-like protein)

Cell cycle organisation > mitosis and meiosis > meiotic recombination > meiotic crossover > class I interference-sensitive crossover pathway > accessory protein (HEI10/ZIP3) (1):
HEI10

Cell cycle organisation > mitosis and meiosis > meiotic recombination > meiotic crossover > class I interference-sensitive crossover pathway > accessory protein (BVF1) (1):
AT1G03180
